L-threonine biosynthesis in Methylogaea oryzae

Class: Amino-acid biosynthesis. Proteins placed by automatic annotation (unreviewed entries).

Sub-pathway: L-threonine from L-aspartate
Step 1 of 5: aspartate kinase (EC 2.7.2.4). Genes: lysC (MoryE10_12390, A0A8D5AGQ5)
  L-aspartate + ATP = 4-phospho-L-aspartate + ADP [RHEA:23776]
Step 2 of 5: aspartate-semialdehyde dehydrogenase (EC 1.2.1.11). Genes: asd (MoryE10_19460, A0A8D5AMR3)
  L-aspartate 4-semialdehyde + phosphate + NADP(+) = 4-phospho-L-aspartate + NADPH + H(+) [RHEA:24284]
Step 3 of 5: homoserine dehydrogenase (EC 1.1.1.3). Genes: hom (MoryE10_15300, A0A8D4VQU3)
  L-homoserine + NAD(+) = L-aspartate 4-semialdehyde + NADH + H(+) [RHEA:15757]
Step 4 of 5: homoserine kinase (EC 2.7.1.39). Genes: thrB (MoryE10_05470, A0A8D5AH61)
  L-homoserine + ATP = O-phospho-L-homoserine + ADP + H(+) [RHEA:13985]
